Organism: Homo sapiens
Evidence: text mining, prediction, high-throughput screens or automatic expansion of pathway diagrams; not curated as such by hand

Text-mined or predicted regulation:
- Transcription factors without a cited paper, each regulates transcription of [this gene product]: CEBPA, CTCF, EGR1, HNF4A [PAZAR, DoRothEA confidence D]

Target: COX4I2
Identifier: Q96KJ9
Protein name: Cytochrome c oxidase subunit 4 isoform 2, mitochondrial